[NiFe] hydrogenase maturation in Thiorhodococcus minor

Class: Protein modification. Proteins placed by automatic annotation (unreviewed entries).

Member. Genes: hypF (G3446_14790, A0A6M0K3E7)
  C-terminal L-cysteinyl-[HypE protein] + carbamoyl phosphate + ATP + H2O = C-terminal S-carboxamide-L-cysteinyl-[HypE protein] + AMP + phosphate + diphosphate + H(+) [RHEA:55636]
